Sphingolipid metabolism - Arthrobacter sulfonylureivorans
KEGG pathway asuf00600
Organism: Arthrobacter sulfonylureivorans (Prokaryotes > Bacteria > Actinomycetota > Arthrobacter)
The steps and any description are KEGG's general ones. This genome's genes are matched to them by orthology.
Class: Metabolism > Lipid metabolism

Reactions
* GM4 => Galactosylceramide. Galactosylceramide + N-Acetylneuraminate <=> GM4 + H2O (R04018, EC 3.2.1.18). Catalysed by sialidase-1: MNQ99_15850.
* GM3 => Lactosylceramide. Lactosylceramide + N-Acetylneuraminate <=> GM3 + H2O (R03491, EC 3.2.1.18). Catalysed by sialidase-1: MNQ99_15850.
